A KEGG organism pathway
Organism: Methanothermobacter marburgensis (Prokaryotes > Archaea > Methanobacteriota > Methanothermobacter)
The steps and any description are KEGG's general ones. This genome's genes are matched to them by orthology.

Reactions:
L-Tyrosine <=> 3-(4-Hydroxyphenyl)pyruvate. L-Tyrosine + 2-Oxoglutarate <=> 3-(4-Hydroxyphenyl)pyruvate + L-Glutamate (R00734, EC 2.6.1.1, 2.6.1.9). Catalysed by aspartate aminotransferase: asp1 (MTBMA_c02720), asp2 (MTBMA_c04630); histidinol-phosphate aminotransferase: hisC (MTBMA_c01730).
L-Tyrosine => Tyramine. L-Tyrosine <=> Tyramine + CO2 (R00736, EC 4.1.1.25). Catalysed by tyrosine decarboxylase / aspartate 1-decarboxylase: mfnA (MTBMA_c15000).

The pathway described above: Tyrosine metabolism - Methanothermobacter marburgensis
KEGG pathway mmg00350
Class: Metabolism > Amino acid metabolism
